Phosphatidylglycerol biosynthesis in Pseudozyma flocculosa

Class: Phospholipid metabolism. Proteins placed by automatic annotation (unreviewed entries).

Sub-pathway: phosphatidylglycerol from CDP-diacylglycerol
Step 1 of 2: CDP-diacylglycerol--glycerol-3-phosphate 1-phosphatidyltransferase (EC 2.7.8.5). Genes: PSFLO_05310 (A0A5C3F8Z8)
  a CDP-1,2-diacyl-sn-glycerol + sn-glycerol 3-phosphate = a 1,2-diacyl-sn-glycero-3-phospho-(1'-sn-glycero-3'-phosphate) + CMP + H(+) [RHEA:12593]
